Organism: Mimulus guttatus
Source: PlantRegMap
Method: promoter motif matches that lie in conserved elements or pass the FunTFBS conservation filter

Targets with a functional binding site (FunTFBS) (11):
Migut.A00526, Migut.E00074, Migut.G00775, Migut.H01717, Migut.H02025, Migut.J00461, Migut.K00491, Migut.L01582, Migut.L01586, Migut.M00744, Migut.N01791

Targets with a motif in a conserved element (36):
Migut.L00302, Migut.M00147, Migut.H00172, Migut.C01286, Migut.N02799, Migut.L00232, Migut.C01072, Migut.M01758, Migut.M01891, Migut.N03236, Migut.N02269, Migut.N00862, Migut.J01862, Migut.B01733, Migut.J00542, Migut.C01287, Migut.D01780, Migut.M01975, Migut.H02182, Migut.H00323, Migut.C01073, Migut.N01752, Migut.F01696, Migut.N00860, Migut.J00372,
Migut.N00626, Migut.N00495, Migut.F01055, Migut.H00498, Migut.F02083, Migut.A00552, Migut.L01571, Migut.O00274, Migut.I00661, Migut.E00740, Migut.O00273

Regulon: Migut.H01112 targets
